Lactobacillus parakefiri strain JCM 8573 (Tjmoutinho/Lactobacillus): Folate biosynthesis
Organism: Lentilactobacillus parakefiri
9 reactions and 6 genes.
The model file names no subsystems; reactions are grouped by the subsystem or pathway that their identifiers have in BiGG, VMH, KEGG or MetaCyc, so a group may be only a fragment of its pathway.

1. 2-amino-4-hydroxy-6-hydroxymethyl-7,8-dihydropteridine-diphosphate:4-aminobenzoate 2-amino-4-hydroxydihydropteridine-6-methenyltransferase (rxn02201_c), EC 2.5.1.15
   ABEE + 2-Amino-4-hydroxy-6-hydroxymethyl-7-8-dihydropteridinediphosphate -> PPi + H+ + Dihydropteroate  (cytosol)
   Genes: 152332_._3_._peg_._1642 or 152332_._3_._peg_._216

2. 2-amino-4-hydroxy-6-hydroxymethyl-7,8-dihydropteridine:4-aminobenzoate 2-amino-4-hydroxydihydropteridine-6-methenyltransferase (rxn02200_c), EC 2.5.1.15
   ABEE + 6-hydroxymethyl dihydropterin <-> H2O + Dihydropteroate  (cytosol)
   Genes: 152332_._3_._peg_._1642 or 152332_._3_._peg_._216

3. 7,8-dihydropteroate:L-glutamate ligase (ADP-forming) (rxn01603_c), EC 6.3.2.12, 6.3.2.17
   ATP + L-Glutamate + Dihydropteroate -> ADP + Phosphate + H+ + Dihydrofolate  (cytosol)
   Genes: (152332_._3_._peg_._1641 or 152332_._3_._peg_._733) and (152332_._3_._peg_._1641 or 152332_._3_._peg_._733)

4. chorismate:L-glutamine aminotransferase (rxn01257_c), EC 2.6.1.85
   L-Glutamine + Chorismate <-> L-Glutamate + ADC  (cytosol)
   Genes: 152332_._3_._peg_._471

5. Tetrahydrofolate:L-glutamate gamma-ligase (ADP-forming) (rxn00689_c), EC 6.3.2.17
   ATP + L-Glutamate + Tetrahydrofolate -> ADP + Phosphate + H+ + THF-L-glutamate  (cytosol)
   Genes: (152332_._3_._peg_._1641 or 152332_._3_._peg_._733) and (152332_._3_._peg_._1641 or 152332_._3_._peg_._733)

6. GTP 8,9-hydrolase (rxn00302_c), EC 3.5.4.16
   H2O + GTP -> Formamidopyrimidine nucleoside triphosphate  (cytosol)
   Genes: 152332_._3_._peg_._1640

7. formamidopyrimidine nucleoside triphosphate amidohydrolase (rxn03419_c), EC 3.5.4.16
   H2O + Formamidopyrimidine nucleoside triphosphate <-> Formate + H+ + 2,5-Diaminopyrimidine nucleoside triphosphate  (cytosol)
   Genes: 152332_._3_._peg_._1640

8. 2,5-Diaminopyrimidine nucleoside triphosphate mutase (rxn03421_c), EC 3.5.4.16
   2,5-Diaminopyrimidine nucleoside triphosphate <-> 2,5-Diamino-6-(5'-triphosphoryl-3',4'-trihydroxy-2'-oxopentyl)- amino-4-oxopyrimidine  (cytosol)
   Genes: 152332_._3_._peg_._1640

9. 2-Amino-4-hydroxy-6-(erythro-1,2,3-trihydroxypropyl) dihydropteridine triphosphate hydrolase (rxn03174_c), EC 3.5.4.16
   2,5-Diamino-6-(5'-triphosphoryl-3',4'-trihydroxy-2'-oxopentyl)- amino-4-oxopyrimidine -> H2O + 7,8-Dihydroneopterin 3'-triphosphate  (cytosol)
   Genes: 152332_._3_._peg_._1640

Genes: 152332_._3_._peg_._1642, 152332_._3_._peg_._216, 152332_._3_._peg_._1640, 152332_._3_._peg_._471, 152332_._3_._peg_._1641, 152332_._3_._peg_._733